Taurine and hypotaurine metabolism - Sphingobium cloacae
KEGG pathway sclo00430
Organism: Sphingobium cloacae (Prokaryotes > Bacteria > Alphaproteobacteria > Sphingobium)
The steps and any description are KEGG's general ones. This genome's genes are matched to them by orthology.
Only part of this genome's gene assignments is listed here.
Class: Metabolism > Metabolism of other amino acids

Phosphate acetyltransferase-acetate kinase pathway, acetyl-CoA => acetate (module M00579, complete in this genome):
1) Acetyl-CoA <=> Acetyl phosphate. Acetyl-CoA + Orthophosphate <=> CoA + Acetyl phosphate (R00230, EC 2.3.1.8). Catalysed by phosphate acetyltransferase: SCLO_1001450, SCLO_1002130, SCLO_1004470, SCLO_2001260.
2) Acetyl phosphate <=> Acetate. ATP + Acetate <=> ADP + Acetyl phosphate (R00315, EC 2.7.2.1). Catalysed by acetate kinase: SCLO_1001440, SCLO_1002120, SCLO_1004460, SCLO_2001270.

Further reactions:
- L-Glutamate => 2-Oxoglutarate. L-Glutamate + NAD+ + H2O <=> 2-Oxoglutarate + Ammonia + NADH + H+ (R00243, EC 1.4.1.2). Catalysed by glutamate dehydrogenase: SCLO_1030230.
- Taurine => 5-L-Glutamyl-taurine. (5-L-Glutamyl)-peptide + Taurine <=> Peptide + 5-L-Glutamyl-taurine (R01687, EC 2.3.2.2). Catalysed by gamma-glutamyltranspeptidase / glutathione hydrolase: SCLO_1019780.
- L-Alanine <=> Pyruvate. L-Alanine + NAD+ + H2O <=> Pyruvate + Ammonia + NADH + H+ (R00396, EC 1.4.1.1). Catalysed by alanine dehydrogenase: SCLO_1019160.

Modules complete in this genome:
- Phosphate acetyltransferase-acetate kinase pathway, acetyl-CoA => acetate (M00579)
